Organism: Giardia muris. Proteins placed by automatic annotation (unreviewed entries).

Other members. Genes: GMRT_11770 (A0A4Z1T7J2)

Pathway: sphingolipid metabolism (lipid metabolism) in Giardia muris.
